Transport, extracellular in Staphylococcus hominis VCU122
Subsystem of AGORA2 Staphylococcus hominis VCU122, a genome-scale metabolic model of Staphylococcus hominis VCU122, version 2.01. It holds 154 reactions and 141 genes.

1. 1,2 diacylglycerol transport (extracellular to cytoplasm, n-C18:0) (12DGR180ti)
   1,2-Diacyl-sn-glycerol (dioctadecanoyl, n-C18:0) [extracellular space] => 1,2-Diacyl-sn-glycerol (dioctadecanoyl, n-C18:0) [cytosol]

2. N-Acetyl-D-glucosamine transport via PEP:Pyr PTS (ACGApts), EC 2.7.1.69
   N-acetyl-D-glucosamine [extracellular space] + Phosphoenolpyruvate [cytosol] => N-acetyl-D-glucosamine 6-phosphate(2-) [cytosol] + Pyruvate [cytosol]
   Genes: SEVCU122_RS04190 and SEVCU122_RS00595 and unknown gene and SEVCU122_RS00595

3. R acetoin diffusion (ACTNdiff)
   (R)-Acetoin [extracellular space] <=> (R)-Acetoin [cytosol]

4. acetate transporter (ACtr)
   Acetate [extracellular space] <=> Acetate [cytosol]

5. Adenosine Transport Cnt3 (ADNCNT3tc)
   Adenosine [extracellular space] + H+ [extracellular space] <=> Adenosine [cytosol] + H+ [cytosol]
   Genes: SEVCU122_RS05510

6. Adenosylcobalamin transport via ABC system (ADOCBLabc)
   Adenosylcobalamin [extracellular space] + ATP [cytosol] + H2O [cytosol] => Adenosylcobalamin [cytosol] + ADP [cytosol] + H+ [cytosol] + phosphate [cytosol]
   Genes: 904339.3.1632_55.peg

7. L-alanyl-L-aspartate transport via ABC system (ALAASPabc)
   L-alanyl-L-aspartate [extracellular space] + ATP [cytosol] + H2O [cytosol] => ADP [cytosol] + L-alanyl-L-aspartate [cytosol] + H+ [cytosol] + phosphate [cytosol]
   Genes: (SEVCU122_RS04585 or SEVCU122_RS04565) or (SEVCU122_RS04555 or SEVCU122_RS04595) or (SEVCU122_RS04590 or SEVCU122_RS04570) or (SEVCU122_RS04575 or SEVCU122_RS04580)

8. L-alanyl-L-glutamine transport via ABC system (ALAGLNabc)
   L-alanyl-L-glutamine [extracellular space] + ATP [cytosol] + H2O [cytosol] => ADP [cytosol] + L-alanyl-L-glutamine [cytosol] + H+ [cytosol] + phosphate [cytosol]
   Genes: (SEVCU122_RS04585 or SEVCU122_RS04565) or (SEVCU122_RS04595 or SEVCU122_RS04555) or (SEVCU122_RS04590 or SEVCU122_RS04570) or (SEVCU122_RS04580 or SEVCU122_RS04575)

9. L-alanyl-L-glutamate transport via ABC system (ALAGLUabc)
   L-alanyl-L-glutamate [extracellular space] + ATP [cytosol] + H2O [cytosol] => ADP [cytosol] + L-alanyl-L-glutamate [cytosol] + H+ [cytosol] + phosphate [cytosol]
   Genes: (SEVCU122_RS04565 or SEVCU122_RS04585) or (SEVCU122_RS04555 or SEVCU122_RS04595) or (SEVCU122_RS04570 or SEVCU122_RS04590) or (SEVCU122_RS04575 or SEVCU122_RS04580)

10. L-alanylglycine transport via ABC system (ALAGLYabc)
   L-alanylglycine [extracellular space] + ATP [cytosol] + H2O [cytosol] => ADP [cytosol] + L-alanylglycine [cytosol] + H+ [cytosol] + phosphate [cytosol]
   Genes: (SEVCU122_RS04585 or SEVCU122_RS04565) or (SEVCU122_RS04555 or SEVCU122_RS04595) or (SEVCU122_RS04570 or SEVCU122_RS04590) or (SEVCU122_RS04580 or SEVCU122_RS04575)

11. L-alanyl-L-histidine transport via ABC system (ALAHISabc)
   L-alanyl-L-histidine [extracellular space] + ATP [cytosol] + H2O [cytosol] => ADP [cytosol] + L-alanyl-L-histidine [cytosol] + H+ [cytosol] + phosphate [cytosol]
   Genes: (SEVCU122_RS04565 or SEVCU122_RS04585) or (SEVCU122_RS04595 or SEVCU122_RS04555) or (SEVCU122_RS04590 or SEVCU122_RS04570) or (SEVCU122_RS04575 or SEVCU122_RS04580)

12. L-alanyl-L-leucine transport via ABC system (ALALEUabc)
   L-alanyl-L-leucine [extracellular space] + ATP [cytosol] + H2O [cytosol] => ADP [cytosol] + L-alanyl-L-leucine [cytosol] + H+ [cytosol] + phosphate [cytosol]
   Genes: (SEVCU122_RS04565 or SEVCU122_RS04585) or (SEVCU122_RS04555 or SEVCU122_RS04595) or (SEVCU122_RS04570 or SEVCU122_RS04590) or (SEVCU122_RS04580 or SEVCU122_RS04575)

13. Transport of Alanine via Pat4 (ALAPAT4te)
   L-alanine [extracellular space] <=> L-alanine [cytosol]
   Genes: 904339.3.93.peg or 904339.3.1232.peg or 904339.3.2130.peg

14. L-alanyl-L-threonine transport via ABC system (ALATHRabc)
   L-alanyl-L-threonine [extracellular space] + ATP [cytosol] + H2O [cytosol] => ADP [cytosol] + L-alanyl-L-threonine [cytosol] + H+ [cytosol] + phosphate [cytosol]
   Genes: (SEVCU122_RS04565 or SEVCU122_RS04585) or (SEVCU122_RS04555 or SEVCU122_RS04595) or (SEVCU122_RS04590 or SEVCU122_RS04570) or (SEVCU122_RS04580 or SEVCU122_RS04575)

15. L-alanine transport in via proton symport (ALAt2)
   L-alanine [extracellular space] + H+ [extracellular space] => L-alanine [cytosol] + H+ [cytosol]
   Genes: SEVCU122_RS06900

16. arbutin transport via PEP:Pyr PTS (ARBTpts)
   Arbutin [extracellular space] + Phosphoenolpyruvate [cytosol] => Arbutin 6-phosphate [cytosol] + Pyruvate [cytosol]
   Genes: unknown genes and SEVCU122_RS04190 and unknown genes

17. arsenobetaine transport in via ABC system (ARSENBabc)
   Arsenobetaine [extracellular space] + ATP [cytosol] + H2O [cytosol] => ADP [cytosol] + Arsenobetaine [cytosol] + H+ [cytosol] + phosphate [cytosol]
   Genes: unknown gene and SEVCU122_RS00840 and unknown gene

18. arsenobetaine transport in via proton symport (ARSENBt2)
   Arsenobetaine [extracellular space] + H+ [extracellular space] <=> Arsenobetaine [cytosol] + H+ [cytosol]
   Genes: SEVCU122_RS01815 or SEVCU122_RS03935 or SEVCU122_RS02960 or SEVCU122_RS08655

19. L-asparagine reversible transport via proton symport (ASNt2r)
   L-asparagine [extracellular space] + H+ [extracellular space] <=> L-asparagine [cytosol] + H+ [cytosol]

20. arsenite transport via diffusion (ASO3t)
   arsenite [extracellular space] <=> arsenite [cytosol]
   Genes: SEVCU122_RS06610 or SEVCU122_RS06340

21. Arsenate transport via permease (ASO4t)
   arsenate [extracellular space] <=> arsenate [cytosol]
   Genes: SEVCU122_RS06340 or SEVCU122_RS06610

22. L-aspartate reversible transport via proton symport (ASPt2r)
   L-aspartate [extracellular space] + H+ [extracellular space] <=> L-aspartate [cytosol] + H+ [cytosol]
   Genes: SEVCU122_RS10670

23. Biotin transport via ABC system (BTNabc)
   ATP [cytosol] + Biotin [extracellular space] + H2O [cytosol] => ADP [cytosol] + Biotin [cytosol] + H+ [cytosol] + phosphate [cytosol]
   Genes: 904339.3.1780_16.peg

24. Benzamide transport via proton symport (BZAMt2r)
   Benzamide [extracellular space] + H+ [extracellular space] <=> Benzamide [cytosol] + H+ [cytosol]

25. beta-glucuronidase reaction product export Benzoate (BZte)
   benzoate [cytosol] => benzoate [extracellular space]

26. Calcium transport via proton antiport, irreversible (CAt4i)
   calcium(2+) [extracellular space] + H+ [cytosol] => calcium(2+) [cytosol] + H+ [extracellular space]

27. cadmium transport out via ABC system (CD2abc1), EC 3.6.3.3, 3.6.3.46
   ATP [cytosol] + Cadmium [cytosol] + H2O [cytosol] => ADP [cytosol] + Cadmium [extracellular space] + H+ [cytosol] + phosphate [cytosol]
   Genes: SEVCU122_RS00030 or SEVCU122_RS06570 or SEVCU122_RS03730

28. cadmium transport out via antiport, reversible (CD2t6r)
   Cadmium [cytosol] + H+ [extracellular space] + potassium [extracellular space] <=> Cadmium [extracellular space] + H+ [cytosol] + potassium [cytosol]
   Genes: SEVCU122_RS00045

29. potassium transport via uniport reversible (facilitated diffusion) (Kt1r)
   potassium [extracellular space] <=> potassium [cytosol]

30. potassium proton antiporter irreversible (Kt3)
   H+ [extracellular space] + potassium [cytosol] => H+ [cytosol] + potassium [extracellular space]
   Genes: SEVCU122_RS04170

31. Zinc transport out via antiport (ZN2t4)
   H+ [extracellular space] + potassium [extracellular space] + Zinc [cytosol] <=> H+ [cytosol] + potassium [cytosol] + Zinc [extracellular space]
   Genes: SEVCU122_RS00045

32. ammonium transport out via K+ antiport (NH4t4)
   potassium [cytosol] + Ammonium [extracellular space] => potassium [extracellular space] + Ammonium [cytosol]
   Genes: SEVCU122_RS01405

33. zinc transport via ABC system (ZNabc), EC 3.6.3.5
   ATP [cytosol] + H2O [cytosol] + Zinc [extracellular space] => ADP [cytosol] + H+ [cytosol] + phosphate [cytosol] + Zinc [cytosol]
   Genes: SEVCU122_RS07745 and (SEVCU122_RS06460 or SEVCU122_RS11155) and SEVCU122_RS07740

34. L-cysteinylglycine transport via ABC system (CGLYabc)
   ATP [cytosol] + L-cysteinylglycine [extracellular space] + H2O [cytosol] => ADP [cytosol] + L-cysteinylglycine [cytosol] + H+ [cytosol] + phosphate [cytosol]
   Genes: (SEVCU122_RS04585 or SEVCU122_RS04565) or (SEVCU122_RS04555 or SEVCU122_RS04595) or (SEVCU122_RS04570 or SEVCU122_RS04590) or (SEVCU122_RS04575 or SEVCU122_RS04580)

35. choline transport via ABC system (CHLabc)
   ATP [cytosol] + Choline [extracellular space] + H2O [cytosol] => ADP [cytosol] + Choline [cytosol] + H+ [cytosol] + phosphate [cytosol]
   Genes: (SEVCU122_RS10925 and SEVCU122_RS10930 and SEVCU122_RS10935 and SEVCU122_RS10920) or SEVCU122_RS00835

36. choline transport via proton symport, reversible (CHLt2r)
   Choline [extracellular space] + H+ [extracellular space] <=> Choline [cytosol] + H+ [cytosol]
   Genes: SEVCU122_RS03535

37. Choline ABC transport (CHOLabc)
   ATP [cytosol] + Choline sulfate [extracellular space] + H2O [cytosol] => ADP [cytosol] + Choline sulfate [cytosol] + H+ [cytosol] + phosphate [cytosol]
   Genes: SEVCU122_RS10935 and SEVCU122_RS10920 and SEVCU122_RS10930 and SEVCU122_RS10925

38. CO2 Transporter via Diffusion (CO2t)
   CO2 [extracellular space] <=> CO2 [cytosol]

39. cobalt transport in/out via permease (no H+) (COBALTt5)
   Co2+ [cytosol] <=> Co2+ [extracellular space]
   Genes: SEVCU122_RS10355 or SEVCU122_RS10645

40. L-carnitine transport via ABC system (CRNabc)
   ATP [cytosol] + L-Carnitine [extracellular space] + H2O [cytosol] => ADP [cytosol] + L-Carnitine [cytosol] + H+ [cytosol] + phosphate [cytosol]
   Genes: SEVCU122_RS10925 and SEVCU122_RS10930 and SEVCU122_RS10920 and SEVCU122_RS10935

41. Crotono-betaine ABC transport (CTBTabc)
   ATP [cytosol] + crotonobetaine [extracellular space] + H2O [cytosol] => ADP [cytosol] + crotonobetaine [cytosol] + H+ [cytosol] + phosphate [cytosol]
   Genes: SEVCU122_RS00840 and unknown genes

42. Cytidine Transport in via Proton Symport, Reversible (CYTDt2r)
   Cytidine [extracellular space] + H+ [extracellular space] <=> Cytidine [cytosol] + H+ [cytosol]
   Genes: SEVCU122_RS05510

43. deoxyadenosine transport in via proton symport reversible (DADNt2r)
   2-deoxyadenosine [extracellular space] + H+ [extracellular space] <=> 2-deoxyadenosine [cytosol] + H+ [cytosol]
   Genes: unknown gene and SEVCU122_RS05510

44. D-Alanine Transport via Proton Symport (DALAt2r)
   D-alanine [extracellular space] + H+ [extracellular space] <=> D-alanine [cytosol] + H+ [cytosol]
   Genes: (SEVCU122_RS06430 or SEVCU122_RS10860 or SEVCU122_RS00460) or SEVCU122_RS06900 or ((SEVCU122_RS00460 or SEVCU122_RS06430 or SEVCU122_RS10860) and unknown gene)

45. deoxycytidine transport in via proton symport reversible (DCYTt2r)
   Deoxycytidine [extracellular space] + H+ [extracellular space] <=> Deoxycytidine [cytosol] + H+ [cytosol]
   Genes: SEVCU122_RS05510

46. Gemcitabine (2,2-difluorodeoxycytidine) Purine nucleoside ABC transporter (DFDCYTDabc)
   ATP [cytosol] + Gemcitabine [extracellular space] + H2O [cytosol] => ADP [cytosol] + Gemcitabine [cytosol] + H+ [cytosol] + phosphate [cytosol]

47. 2,2-Difluorodeoxyuridine export (DFDURIte)
   2,2-Difluorodeoxyuridine [cytosol] => 2,2-Difluorodeoxyuridine [extracellular space]

48. deoxyguanosine transport in via proton symport (DGSNt2)
   Deoxyguanosine [extracellular space] + H+ [extracellular space] => Deoxyguanosine [cytosol] + H+ [cytosol]
   Genes: SEVCU122_RS05510

49. deoxyinosine transport in via proton symport (DINSt2)
   Deoxyinosine [extracellular space] + H+ [extracellular space] => Deoxyinosine [cytosol] + H+ [cytosol]
   Genes: SEVCU122_RS05510

50. d_Serine transport via proton symport (DSERt2r)
   H+ [extracellular space] + D-serine [extracellular space] <=> H+ [cytosol] + D-serine [cytosol]
   Genes: SEVCU122_RS00460 or SEVCU122_RS10860 or SEVCU122_RS06430

51. deoxyuridine transport in via proton symport (DURIt2)
   Deoxyuridine [extracellular space] + H+ [extracellular space] => Deoxyuridine [cytosol] + H+ [cytosol]
   Genes: SEVCU122_RS05510

52. D-Lactate Transport via Proton Symport (D_LACt2)
   H+ [extracellular space] + D-lactate [extracellular space] <=> H+ [cytosol] + D-lactate [cytosol]

53. iron (II) transport via ABC system (FE2abc)
   ATP [cytosol] + Fe2+ [extracellular space] + H2O [cytosol] => ADP [cytosol] + Fe2+ [cytosol] + H+ [cytosol] + phosphate [cytosol]
   Genes: WP_002488184.1 or SEVCU122_RS03770

54. iron (III) transport via ABC system (FE3abc), EC 3.6.3.30
   ATP [cytosol] + Fe3+ [extracellular space] + H2O [cytosol] => ADP [cytosol] + Fe3+ [cytosol] + H+ [cytosol] + phosphate [cytosol]

55. iron III transport (FE3t4)
   Fe3+ [extracellular space] => Fe3+ [cytosol]
   Genes: SEVCU122_RS10480 and SEVCU122_RS10475

56. Ferrichrome transport via ABC module (FECRMabc)
   ATP [cytosol] + Ferrichrome [extracellular space] + H2O [cytosol] => ADP [cytosol] + Ferrichrome [cytosol] + H+ [cytosol] + phosphate [cytosol]
   Genes: ((SEVCU122_RS00785 or SEVCU122_RS00780) and SEVCU122_RS00775 and (SEVCU122_RS00770 or SEVCU122_RS06995)) or (SEVCU122_RS08615 and SEVCU122_RS08610) or (SEVCU122_RS08620 or SEVCU122_RS06300)

57. iron (III) dicitrate transport via ABC system (FEDCabc)
   ATP [cytosol] + 2 Citrate [extracellular space] + Fe3+ [extracellular space] + H2O [cytosol] => ADP [cytosol] + 2 Citrate [cytosol] + Fe3+ [cytosol] + H+ [cytosol] + phosphate [cytosol]
   Genes: SEVCU122_RS08390

58. Folate Transport by ABCa11 (FOLABCCte)
   ATP [cytosol] + Folate [cytosol] + H2O [cytosol] => ADP [cytosol] + Folate [extracellular space] + H+ [cytosol] + phosphate [cytosol]
   Genes: 904339.3.1719_26.peg or 904339.3.1720_27.peg or 904339.3.1721_27.peg

59. formate transport in via proton symport (FORt2r)
   Formate [extracellular space] + H+ [extracellular space] <=> Formate [cytosol] + H+ [cytosol]
   Genes: SEVCU122_RS10750

60. D-fructose transport via PEP:Pyr PTS (FRUpts)
   D-Fructose [extracellular space] + Phosphoenolpyruvate [cytosol] => D-Fructose 1-phosphate [cytosol] + Pyruvate [cytosol]
   Genes: SEVCU122_RS04190 and SEVCU122_RS08015 and SEVCU122_RS08015 and SEVCU122_RS08015 and unknown gene

61. Galactitol transport via PEP:Pyr PTS (GALTpts)
   galactitol [extracellular space] + Phosphoenolpyruvate [cytosol] => Galactitol 1-phosphate [cytosol] + Pyruvate [cytosol]
   Genes: unknown genes and SEVCU122_RS04190 and unknown gene

62. D-glucosamine transport via PEP:Pyr PTS (GAMpts)
   D-Glucosamine [extracellular space] + Phosphoenolpyruvate [cytosol] => D-Glucosamine 6-phosphate [cytosol] + Pyruvate [cytosol]
   Genes: unknown gene and SEVCU122_RS04190

63. gbbtn[c] ABC transport (GBBTNabc)
   ATP [cytosol] + gamma-butyrobetaine [extracellular space] + H2O [cytosol] => ADP [cytosol] + gamma-butyrobetaine [cytosol] + H+ [cytosol] + phosphate [cytosol]
   Genes: unknown genes and SEVCU122_RS00840

64. Glycoaldehydye reversible transport (GCALDt)
   glycolaldehyde [extracellular space] <=> glycolaldehyde [cytosol]

65. D-gluconate transport via proton symport, reversible (GLCNt2r)
   D-gluconate [extracellular space] + H+ [extracellular space] <=> D-gluconate [cytosol] + H+ [cytosol]
   Genes: SEVCU122_RS11055

66. D-glucose transport via ABC system (GLCabc), EC 3.6.3.17
   ATP [cytosol] + D-glucose [extracellular space] + H2O [cytosol] => ADP [cytosol] + D-glucose [cytosol] + H+ [cytosol] + phosphate [cytosol]

67. D-glucose transport via PEP:Pyr PTS (GLCpts)
   D-glucose [extracellular space] + Phosphoenolpyruvate [cytosol] => D-Glucose 6-phosphate [cytosol] + Pyruvate [cytosol]
   Genes: ((SEVCU122_RS03840 or SEVCU122_RS07180) and SEVCU122_RS03840 and SEVCU122_RS03840) or (SEVCU122_RS04190 and SEVCU122_RS03840 and SEVCU122_RS03840 and unknown gene and (SEVCU122_RS07180 or SEVCU122_RS03840))

68. L-glutamate transport via ABC system (GLUabc), EC 3.6.3.21
   ATP [cytosol] + L-glutamate [extracellular space] + H2O [cytosol] => ADP [cytosol] + L-glutamate [cytosol] + H+ [cytosol] + phosphate [cytosol]
   Genes: SEVCU122_RS06025

69. L-glutamate transport via proton symport, reversible (GLUt2r)
   L-glutamate [extracellular space] + H+ [extracellular space] <=> L-glutamate [cytosol] + H+ [cytosol]
   Genes: SEVCU122_RS10670

70. Glycyl-L-asparagine transport via ABC system (GLYASNabc)
   ATP [cytosol] + Glycyl-L-asparagine [extracellular space] + H2O [cytosol] => ADP [cytosol] + Glycyl-L-asparagine [cytosol] + H+ [cytosol] + phosphate [cytosol]
   Genes: (SEVCU122_RS04585 or SEVCU122_RS04565) or (SEVCU122_RS04595 or SEVCU122_RS04555) or (SEVCU122_RS04570 or SEVCU122_RS04590) or (SEVCU122_RS04575 or SEVCU122_RS04580)

71. Glycyl-L-aspartate transport via ABC system (GLYASPabc)
   ATP [cytosol] + Glycyl-L-aspartate [extracellular space] + H2O [cytosol] => ADP [cytosol] + Glycyl-L-aspartate [cytosol] + H+ [cytosol] + phosphate [cytosol]
   Genes: (SEVCU122_RS04585 or SEVCU122_RS04565) or (SEVCU122_RS04595 or SEVCU122_RS04555) or (SEVCU122_RS04590 or SEVCU122_RS04570) or (SEVCU122_RS04580 or SEVCU122_RS04575)

72. Glycine betaine transport via ABC system (GLYBabc)
   ATP [cytosol] + glycine betaine [extracellular space] + H2O [cytosol] => ADP [cytosol] + glycine betaine [cytosol] + H+ [cytosol] + phosphate [cytosol]
   Genes: (SEVCU122_RS00840 and unknown genes or SEVCU122_RS00840

73. Glycine betaine transport via proton symport, reversible (GLYBt2r)
   glycine betaine [extracellular space] + H+ [extracellular space] <=> glycine betaine [cytosol] + H+ [cytosol]
   Genes: SEVCU122_RS02960 or SEVCU122_RS08655 or SEVCU122_RS03935 or SEVCU122_RS01815

74. Gly-Cys ABC transporter (GLYCYSabc)
   ATP [cytosol] + Gly-Cys [extracellular space] + H2O [cytosol] => ADP [cytosol] + Gly-Cys [cytosol] + H+ [cytosol] + phosphate [cytosol]
   Genes: (SEVCU122_RS04565 or SEVCU122_RS04585) or (SEVCU122_RS04595 or SEVCU122_RS04555) or (SEVCU122_RS04590 or SEVCU122_RS04570) or (SEVCU122_RS04580 or SEVCU122_RS04575)

75. Glycerol Transport via Channel (GLYCt)
   Glycerol [cytosol] <=> Glycerol [extracellular space]
   Genes: SEVCU122_RS09375

76. Glycyl-L-glutamine transport via ABC system (GLYGLNabc)
   ATP [cytosol] + Glycyl-L-glutamine [extracellular space] + H2O [cytosol] => ADP [cytosol] + Glycyl-L-glutamine [cytosol] + H+ [cytosol] + phosphate [cytosol]
   Genes: (SEVCU122_RS04585 or SEVCU122_RS04565) or (SEVCU122_RS04555 or SEVCU122_RS04595) or (SEVCU122_RS04590 or SEVCU122_RS04570) or (SEVCU122_RS04575 or SEVCU122_RS04580)

77. Glycyl-L-glutamate transport via ABC system (GLYGLUabc)
   ATP [cytosol] + Glycyl-L-glutamate [extracellular space] + H2O [cytosol] => ADP [cytosol] + Glycyl-L-glutamate [cytosol] + H+ [cytosol] + phosphate [cytosol]
   Genes: (SEVCU122_RS04585 or SEVCU122_RS04565) or (SEVCU122_RS04595 or SEVCU122_RS04555) or (SEVCU122_RS04590 or SEVCU122_RS04570) or (SEVCU122_RS04580 or SEVCU122_RS04575)

78. Transport of Glycylleucine by the Apical Pept1 Amino Acid Transporters (GLYLEUPEPT1tc)
   Glycylleucine [extracellular space] + H+ [extracellular space] => Glycylleucine [cytosol] + H+ [cytosol]
   Genes: (SEVCU122_RS04585 or SEVCU122_RS04565) or (SEVCU122_RS04595 or SEVCU122_RS04555) or (SEVCU122_RS04570 or SEVCU122_RS04590) or (SEVCU122_RS04575 or SEVCU122_RS04580)

79. Glycyl-L-methionine transport via ABC system (GLYMETabc)
   ATP [cytosol] + Glycyl-L-methionine [extracellular space] + H2O [cytosol] => ADP [cytosol] + Glycyl-L-methionine [cytosol] + H+ [cytosol] + phosphate [cytosol]
   Genes: (SEVCU122_RS04585 or SEVCU122_RS04565) or (SEVCU122_RS04555 or SEVCU122_RS04595) or (SEVCU122_RS04570 or SEVCU122_RS04590) or (SEVCU122_RS04580 or SEVCU122_RS04575)

80. Glycyl-L-phenylalanine transport via ABC system (GLYPHEabc)
   ATP [cytosol] + Glycylphenylalanine [extracellular space] + H2O [cytosol] => ADP [cytosol] + Glycylphenylalanine [cytosol] + H+ [cytosol] + phosphate [cytosol]
   Genes: (SEVCU122_RS04585 or SEVCU122_RS04565) or (SEVCU122_RS04555 or SEVCU122_RS04595) or (SEVCU122_RS04590 or SEVCU122_RS04570) or (SEVCU122_RS04580 or SEVCU122_RS04575)

81. Glycyl-L-proline transport via ABC system (GLYPROabc)
   ATP [cytosol] + Glycylproline [extracellular space] + H2O [cytosol] => ADP [cytosol] + Glycylproline [cytosol] + H+ [cytosol] + phosphate [cytosol]
   Genes: (SEVCU122_RS04585 or SEVCU122_RS04565) or (SEVCU122_RS04555 or SEVCU122_RS04595) or (SEVCU122_RS04570 or SEVCU122_RS04590) or (SEVCU122_RS04575 or SEVCU122_RS04580)

82. Glycyl-L-tyrosine transport via ABC system (GLYTYRabc)
   ATP [cytosol] + Glycyl-L-tyrosine [extracellular space] + H2O [cytosol] => ADP [cytosol] + Glycyl-L-tyrosine [cytosol] + H+ [cytosol] + phosphate [cytosol]
   Genes: (SEVCU122_RS04585 or SEVCU122_RS04565) or (SEVCU122_RS04595 or SEVCU122_RS04555) or (SEVCU122_RS04590 or SEVCU122_RS04570) or (SEVCU122_RS04580 or SEVCU122_RS04575)

83. Glycine Reversible Transport via Proton Symport (GLYt2r)
   Glycine [extracellular space] + H+ [extracellular space] <=> Glycine [cytosol] + H+ [cytosol]
   Genes: 904339.3.1232_7.peg or 904339.3.2130_7.peg or 904339.3.93_7.peg

84. H2O Transport via Diffusion (H2Ot)
   H2O [extracellular space] <=> H2O [cytosol]

85. Heme transport via ABC system (HEMEti), EC 3.6.3.41
   ATP [cytosol] + H2O [cytosol] + Protoheme [extracellular space] => ADP [cytosol] + H+ [cytosol] + Protoheme [cytosol] + phosphate [cytosol]
   Genes: (SEVCU122_RS06300 or SEVCU122_RS08620) and SEVCU122_RS08610 and SEVCU122_RS08615

86. Mercury (Hg+2) ABC transporter (HG2abc)
   ATP [cytosol] + H2O [cytosol] + Hg2+ [cytosol] => ADP [cytosol] + H+ [cytosol] + Hg2+ [extracellular space] + phosphate [cytosol]
   Genes: SEVCU122_RS00030 or SEVCU122_RS03730 or SEVCU122_RS06570

87. Transport of L-Histidine by Y+ Transporter (HISCAT1)
   L-histidine [cytosol] <=> L-histidine [extracellular space]
   Genes: 904339.3.2006_16.peg

88. Hydroxymethylpyrimidine transport via ABC (HMPyrABC)
   4-Amino-5-hydroxymethyl-2-methylpyrimidine [extracellular space] + ATP [cytosol] + H2O [cytosol] => 4-Amino-5-hydroxymethyl-2-methylpyrimidine [cytosol] + ADP [cytosol] + H+ [cytosol] + phosphate [cytosol]
   Genes: 904339.3.828_26.peg or 904339.3.829_29.peg or 904339.3.830_28.peg

89. L-isoleucine reversible transport via proton symport (ILEt2r)
   H+ [extracellular space] + L-isoleucine [extracellular space] <=> H+ [cytosol] + L-isoleucine [cytosol]
   Genes: SEVCU122_RS08215 or SEVCU122_RS06450 or SEVCU122_RS07110

90. Transport of L-Isoleucine  via Sodium Symport (ILEt4)
   L-isoleucine [extracellular space] + Sodium [extracellular space] => L-isoleucine [cytosol] + Sodium [cytosol]
   Genes: 904339.3.1236_27.peg or 904339.3.1372_27.peg

91. Indole-3-pyruvate decarboxylase (INDPYRD), EC 4.1.1.43, 4.1.1.74
   H+ + Indolepyruvate <=> CO2 + indol-3-ylacetaldehyde  (cytosol)
   Genes: SEVCU122_RS03335

92. Inosine Transport in via Proton Symport, Reversible (INSt2)
   H+ [extracellular space] + Inosine [extracellular space] <=> H+ [cytosol] + Inosine [cytosol]
   Genes: SEVCU122_RS05510

93. Lactose transport via PEP:Pyr PTS (LACpts), EC 2.8.3.1
   Lactose [extracellular space] + Phosphoenolpyruvate [cytosol] => Lactose 6-phosphate [cytosol] + Pyruvate [cytosol]
   Genes: (SEVCU122_RS08685 or SEVCU122_RS08785) or SEVCU122_RS08790 or (SEVCU122_RS08685 or SEVCU122_RS08785)

94. L-leucine reversible transport via proton symport (LEUt2r)
   H+ [extracellular space] + L-leucine [extracellular space] <=> H+ [cytosol] + L-leucine [cytosol]
   Genes: SEVCU122_RS06450 or SEVCU122_RS07110 or SEVCU122_RS08215

95. Transport of L-Leucine via Sodium Symport (LEUt4)
   L-leucine [extracellular space] + Sodium [extracellular space] => L-leucine [cytosol] + Sodium [cytosol]
   Genes: 904339.3.1236_27.peg or 904339.3.1372_27.peg

96. L-Lactate Reversible Transport via Proton Symport (L_LACt2r)
   H+ [extracellular space] + L-lactate [extracellular space] <=> H+ [cytosol] + L-lactate [cytosol]
   Genes: SEVCU122_RS10445 or WP_002448432.1

97. maltose transport via ABC system (MALTabc), EC 3.6.3.19
   ATP [cytosol] + H2O [cytosol] + Maltose [extracellular space] => ADP [cytosol] + H+ [cytosol] + Maltose [cytosol] + phosphate [cytosol]

98. maltose transport via PEP:Pyr PTS (MALTpts)
   Maltose [extracellular space] + Phosphoenolpyruvate [cytosol] => Maltose 6-phosphate [cytosol] + Pyruvate [cytosol]
   Genes: unknown gene and SEVCU122_RS04190 and unknown genes

99. D-mannose transport via PEP:Pyr PTS (MANpts)
   D-Mannose [extracellular space] + Phosphoenolpyruvate [cytosol] => D-Mannose 6-phosphate [cytosol] + Pyruvate [cytosol]
   Genes: SEVCU122_RS04190 and unknown genes

100. L-methionyl-L-alanine transport via ABC system (METALAabc)
   ATP [cytosol] + H2O [cytosol] + L-methionyl-L-alanine [extracellular space] => ADP [cytosol] + H+ [cytosol] + L-methionyl-L-alanine [cytosol] + phosphate [cytosol]
   Genes: (SEVCU122_RS04585 or SEVCU122_RS04565) or (SEVCU122_RS04555 or SEVCU122_RS04595) or (SEVCU122_RS04570 or SEVCU122_RS04590) or (SEVCU122_RS04580 or SEVCU122_RS04575)

101. D-methionine transport via ABC system (METDabc)
   ATP [cytosol] + H2O [cytosol] + D-Methionine [extracellular space] => ADP [cytosol] + H+ [cytosol] + D-Methionine [cytosol] + phosphate [cytosol]
   Genes: (SEVCU122_RS04925 or SEVCU122_RS01600) and (SEVCU122_RS01595 or EGX58_RS05935 or WP_002488355.1 or SEVCU122_RS04920 or gmpC or SEVCU122_RS03615) and unknown gene

102. L-methionine S-oxide transport via ABC system (METSOX1abc)
   ATP [cytosol] + H2O [cytosol] + L-Methionine Sulfoxide [extracellular space] => ADP [cytosol] + H+ [cytosol] + L-Methionine Sulfoxide [cytosol] + phosphate [cytosol]
   Genes: (SEVCU122_RS01600 or SEVCU122_RS04925) and (WP_002488355.1 or EGX58_RS05935 or SEVCU122_RS01595 or SEVCU122_RS03615 or gmpC or SEVCU122_RS04920) and unknown gene

103. L-methionine R-oxide transport via ABC system (METSOX2abc)
   ATP [cytosol] + H2O [cytosol] + L-methionine-R-sulfoxide [extracellular space] => ADP [cytosol] + H+ [cytosol] + L-methionine-R-sulfoxide [cytosol] + phosphate [cytosol]
   Genes: (SEVCU122_RS04925 or SEVCU122_RS01600) and (gmpC or SEVCU122_RS04920 or SEVCU122_RS03615 or SEVCU122_RS01595 or EGX58_RS05935 or WP_002488355.1) and unknown gene

104. L-methionine transport via ABC system (METabc)
   ATP [cytosol] + H2O [cytosol] + L-methionine [extracellular space] => ADP [cytosol] + H+ [cytosol] + L-methionine [cytosol] + phosphate [cytosol]
   Genes: 904339.3.330_25.peg or 904339.3.331_24.peg or 904339.3.332_23.peg or 904339.3.705_25.peg or 904339.3.972_25.peg or 904339.3.973_24.peg or 904339.3.974_23.peg

105. L-methionine reversible transport via proton symport (METt2r)
   H+ [extracellular space] + L-methionine [extracellular space] <=> H+ [cytosol] + L-methionine [cytosol]
   Genes: 904339.3.2016.peg

106. Menaquinone Secretion/ Uptake (Menaquinone 8) (MK8t)
   Menaquinone 8 [cytosol] <=> Menaquinone 8 [extracellular space]

107. mannitol transport via PEP:Pyr PTS (MNLpts)
   D-Mannitol [extracellular space] + Phosphoenolpyruvate [cytosol] => D-Mannitol 1-phosphate [cytosol] + Pyruvate [cytosol]
   Genes: SEVCU122_RS04190 and unknown genes

108. manganese transport in via proton symport (MNt2)
   H+ [extracellular space] + Mn2+ [extracellular space] => H+ [cytosol] + Mn2+ [cytosol]
   Genes: SEVCU122_RS04090

109. Sodium Proton Antiporter (H:Na Is 1:1) (NAt3_1)
   H+ [extracellular space] + Sodium [cytosol] <=> H+ [cytosol] + Sodium [extracellular space]
   Genes: SEVCU122_RS11140 or (SEVCU122_RS10865 or SEVCU122_RS04485 or SEVCU122_RS08295) or ((SEVCU122_RS09175 or nhaC) and (SEVCU122_RS08295 or SEVCU122_RS10865 or SEVCU122_RS04485))

110. Transport of Ammonium ion (NH4tb), EC 3.2.1.18
   Ammonium [extracellular space] <=> Ammonium [cytosol]

111. nickel transport via ABC system (NIabc), EC 3.6.3.24
   ATP [cytosol] + H2O [cytosol] + nickel [extracellular space] => ADP [cytosol] + H+ [cytosol] + nickel [cytosol] + phosphate [cytosol]
   Genes: SEVCU122_RS01120

112. NMN permease (NMNP)
   NMN [extracellular space] => NMN [cytosol]

113. nitrate transport in via nitrite antiport (NO3t7)
   Nitrite [cytosol] + Nitrate [extracellular space] => Nitrite [extracellular space] + Nitrate [cytosol]
   Genes: 904339.3.2095_9.peg

114. O2 transport in via diffusion (O2t5i)
   O2 [extracellular space] => O2 [cytosol]

115. Oxalate secretion by diffusion (OXAte)
   oxalate(2-) [cytosol] => oxalate(2-) [extracellular space]

116. Lead (Pb+2) ABC transporter (PBt)
   ATP [cytosol] + H2O [cytosol] + Lead [cytosol] => ADP [cytosol] + H+ [cytosol] + Lead [extracellular space] + phosphate [cytosol]
   Genes: SEVCU122_RS06570 or SEVCU122_RS03730 or SEVCU122_RS00030

117. phosphate transport via ABC system (PIabc), EC 3.6.3.27
   ATP [cytosol] + H2O [cytosol] + phosphate [extracellular space] => ADP [cytosol] + H+ [cytosol] + 2 phosphate [cytosol]
   Genes: SEVCU122_RS07020 and SEVCU122_RS07015 and SEVCU122_RS07025 and SEVCU122_RS07030

118. Transport of Orthophosphate (PIt6b), EC 3.2.1.18
   H+ [extracellular space] + phosphate [extracellular space] <=> H+ [cytosol] + phosphate [cytosol]
   Genes: SEVCU122_RS08175

119. Pantothenate sodium symporter (PNTOt4)
   Sodium [extracellular space] + (R)-Pantothenate [extracellular space] => Sodium [cytosol] + (R)-Pantothenate [cytosol]
   Genes: 904339.3.245_1.peg

120. Diphosphate export via proton symport (PPIt2e)
   H+ [cytosol] + Diphosphate [cytosol] => H+ [extracellular space] + Diphosphate [extracellular space]
   Genes: SEVCU122_RS08175

121. proline transporter (PROt4r)
   Sodium [extracellular space] + L-proline [extracellular space] <=> Sodium [cytosol] + L-proline [cytosol]
   Genes: SEVCU122_RS01185

122. Putrescine-ABC transport (PTRCabc), EC 3.6.3.31
   ATP [cytosol] + H2O [cytosol] + Putrescine [extracellular space] => ADP [cytosol] + H+ [cytosol] + phosphate [cytosol] + Putrescine [cytosol]
   Genes: unknown gene and SEVCU122_RS04105 and SEVCU122_RS04115 and SEVCU122_RS04110 and unknown genes and SEVCU122_RS04100

123. riboflavin transport in via proton symport reversible (RIBFLVt2r)
   H+ [extracellular space] + Riboflavin [extracellular space] <=> H+ [cytosol] + Riboflavin [cytosol]
   Genes: SEVCU122_RS07440

124. Riboflavin Transport (ATP Dependent) (RIBFLVt3)
   ATP [cytosol] + H2O [cytosol] + Riboflavin [extracellular space] => ADP [cytosol] + H+ [cytosol] + phosphate [cytosol] + Riboflavin [cytosol]
   Genes: 904339.3.1441.peg

125. salicin transport via PEP:Pyr PTS (SALCpts)
   Phosphoenolpyruvate [cytosol] + Salicin [extracellular space] => Pyruvate [cytosol] + Salicin 6-phosphate [cytosol]
   Genes: SEVCU122_RS04190 and unknown genes

126. D sorbitol transport via PEPPyr PTS (SBTpts)
   Phosphoenolpyruvate [cytosol] + D-glucitol [extracellular space] => Pyruvate [cytosol] + D-Sorbitol 6-phosphate [cytosol]
   Genes: unknown genes and SEVCU122_RS04190

127. L-serine reversible transport via proton symport (SERt2r)
   H+ [extracellular space] + L-serine [extracellular space] <=> H+ [cytosol] + L-serine [cytosol]
   Genes: SEVCU122_RS00460 or SEVCU122_RS10860 or SEVCU122_RS06430

128. Siroheme transport via ABC system (SHEMEabc)
   ATP [cytosol] + H2O [cytosol] + Siroheme [extracellular space] => ADP [cytosol] + H+ [cytosol] + phosphate [cytosol] + Siroheme [cytosol]

129. sulfate transport in via proton symport (SO4t2)
   H+ [extracellular space] + sulfate [extracellular space] <=> H+ [cytosol] + sulfate [cytosol]
   Genes: WP_002454625.1 or SEVCU122_RS06355

130. spermidine transport via ABC system (SPMDabc), EC 3.6.3.31
   ATP [cytosol] + H2O [cytosol] + Spermidine [extracellular space] => ADP [cytosol] + H+ [cytosol] + phosphate [cytosol] + Spermidine [cytosol]
   Genes: unknown gene and SEVCU122_RS04100 and unknown gene and SEVCU122_RS04110 and SEVCU122_RS04115 and SEVCU122_RS04105 and unknown gene

131. succinate transport via proton symport (SUCCt2r)
   H+ [extracellular space] + Succinate [extracellular space] <=> H+ [cytosol] + Succinate [cytosol]

132. sucrose transport via PEP:Pyr PTS (SUCpts), EC 2.7.1.69
   Phosphoenolpyruvate [cytosol] + Sucrose [extracellular space] => Pyruvate [cytosol] + Sucrose 6-phosphate [cytosol]
   Genes: SEVCU122_RS10650 and unknown gene and SEVCU122_RS10650 and SEVCU122_RS04190

133. Thymidine Transport in via Proton Symport Reversible (THMDt2r)
   H+ [extracellular space] + Thymidine [extracellular space] <=> H+ [cytosol] + Thymidine [cytosol]
   Genes: SEVCU122_RS05510

134. thiamine transport via ABC system (THMabc)
   ATP [cytosol] + H2O [cytosol] + Thiamin [extracellular space] => ADP [cytosol] + H+ [cytosol] + phosphate [cytosol] + Thiamin [cytosol]
   Genes: 904339.3.565_23.peg

135. trehalose transport via PEP:Pyr PTS (TREpts), EC 2.7.1.69
   Phosphoenolpyruvate [cytosol] + Trehalose [extracellular space] => Pyruvate [cytosol] + alpha,alpha-Trehalose 6-phosphate [cytosol]
   Genes: SEVCU122_RS04190 and SEVCU122_RS01545 and SEVCU122_RS01545 and unknown gene

136. uracil transport in via proton symport (URAt2)
   H+ [extracellular space] + uracil [extracellular space] => H+ [cytosol] + uracil [cytosol]
   Genes: SEVCU122_RS09870

137. Urea Transport via Facilitate Diffusion (UREAt)
   Urea [extracellular space] <=> Urea [cytosol]
   Genes: SEVCU122_RS03115

138. Uridine Transport in via Proton Symport Reversible (URIt2r)
   H+ [extracellular space] + Uridine [extracellular space] <=> H+ [cytosol] + Uridine [cytosol]
   Genes: SEVCU122_RS05510

139. L-valine reversible transport via proton symport (VALt2r)
   H+ [extracellular space] + L-valine [extracellular space] <=> H+ [cytosol] + L-valine [cytosol]
   Genes: SEVCU122_RS08215 or SEVCU122_RS07110 or SEVCU122_RS06450

140. L-Valine Transport in via Sodium Symport (VALt4)
   Sodium [extracellular space] + L-valine [extracellular space] => Sodium [cytosol] + L-valine [cytosol]
   Genes: 904339.3.1236_27.peg or 904339.3.1372_27.peg

141. xanthine transport in via proton symport (XANt2)
   H+ [extracellular space] + Xanthine [extracellular space] => H+ [cytosol] + Xanthine [cytosol]
   Genes: 904339.3.347.peg

142. Major Facilitator(MFS) TCDB:2.A.1.14.6 (r2137)
   Chloride [extracellular space] <=> Chloride [cytosol]

143. 7-Aminoclonazepam transport, reversible, hypothetical reaction (t7ACZP)
   7-Aminoclonazepam [extracellular space] <=> 7-Aminoclonazepam [cytosol]

144. 7-Amino Nitrozepam transport, reversible, hypothetical reaction (tANZP)
   7-Amino Nitrozepam [extracellular space] <=> 7-Amino Nitrozepam [cytosol]

145. Chloramphenicol transport, reversible, hypothetical reaction (tCAP)
   Chloramphenicol [extracellular space] <=> Chloramphenicol [cytosol]

146. Clonazepam transport, reversible, hypothetical reaction (tCZP)
   Clonazepam [extracellular space] <=> Clonazepam [cytosol]

147. Nitrosochloramphenicol transport, reversible, hypothetical reaction (tNCAP)
   Nitrosochloramphenicol [extracellular space] <=> Nitrosochloramphenicol [cytosol]

148. Nitrazepam transport, reversible, hypothetical reaction (tNZP)
   Nitrazepam, Benzalin, Neozepam [extracellular space] <=> Nitrazepam, Benzalin, Neozepam [cytosol]

149. Copper transport via ABC system (Cuabc), EC 3.6.3.4
   ATP [cytosol] + Cu2+ [extracellular space] + H2O [cytosol] => ADP [cytosol] + Cu2+ [cytosol] + H+ [cytosol] + phosphate [cytosol]
   Genes: WP_002488285.1 or SEVCU122_RS00030 or WP_002454667.1 or WP_002488481.1 or SEVCU122_RS06570 or SEVCU122_RS03730 or WP_002487972.1

150. Copper export via ATPase (Cut1), EC 3.6.3, 3.6.3.4
   ATP [cytosol] + Cu2+ [cytosol] + H2O [cytosol] => ADP [cytosol] + Cu2+ [extracellular space] + H+ [cytosol] + phosphate [cytosol]
   Genes: SEVCU122_RS03730 or WP_002488481.1 or SEVCU122_RS06570 or WP_002487972.1 or WP_002488285.1 or SEVCU122_RS00030 or WP_002454667.1

151. magnesium transport via ABC system (MG2abc), EC 3.6.3.2
   ATP [cytosol] + H2O [cytosol] + magnesium [extracellular space] => ADP [cytosol] + H+ [cytosol] + magnesium [cytosol] + phosphate [cytosol]

152. magnesium transport in/out via permease (no H+) (MGt5)
   magnesium [cytosol] <=> magnesium [extracellular space]
   Genes: WP_002455527.1 or (SEVCU122_RS10355 or SEVCU122_RS10645)

153. orntithine reversible transport in via proton symport (ORNt2r)
   H+ [extracellular space] + Ornithine [extracellular space] <=> H+ [cytosol] + Ornithine [cytosol]

154. Y+Lat2 Utilized Transport (r1667)
   L-arginine [extracellular space] + Ornithine [cytosol] <=> L-arginine [cytosol] + Ornithine [extracellular space]
   Genes: 904339.3.1214.peg or 904339.3.634.peg

Genes: SEVCU122_RS04190, SEVCU122_RS00595, SEVCU122_RS05510, 904339.3.1632_55.peg, SEVCU122_RS04585, SEVCU122_RS04565, SEVCU122_RS04555, SEVCU122_RS04595, SEVCU122_RS04590, SEVCU122_RS04570, SEVCU122_RS04575, SEVCU122_RS04580, 904339.3.93.peg, 904339.3.1232.peg, 904339.3.2130.peg, SEVCU122_RS06900, SEVCU122_RS00840, SEVCU122_RS01815, SEVCU122_RS03935, SEVCU122_RS02960, SEVCU122_RS08655, SEVCU122_RS06610, SEVCU122_RS06340, SEVCU122_RS10670, 904339.3.1780_16.peg, SEVCU122_RS00030, SEVCU122_RS06570, SEVCU122_RS03730, SEVCU122_RS00045, SEVCU122_RS10925, SEVCU122_RS10930, SEVCU122_RS10935, SEVCU122_RS10920, SEVCU122_RS00835, SEVCU122_RS03535, SEVCU122_RS10355, SEVCU122_RS10645, WP_002488285.1, WP_002454667.1, WP_002488481.1, WP_002487972.1, SEVCU122_RS06430, SEVCU122_RS10860, SEVCU122_RS00460, WP_002488184.1, SEVCU122_RS03770, SEVCU122_RS10480, SEVCU122_RS10475, SEVCU122_RS00785, SEVCU122_RS00780, SEVCU122_RS00775, SEVCU122_RS00770, SEVCU122_RS06995, SEVCU122_RS08615, SEVCU122_RS08610, SEVCU122_RS08620, SEVCU122_RS06300, SEVCU122_RS08390, 904339.3.1719_26.peg, 904339.3.1720_27.peg, 904339.3.1721_27.peg, SEVCU122_RS10750, SEVCU122_RS08015, SEVCU122_RS11055, SEVCU122_RS03840, SEVCU122_RS07180, SEVCU122_RS06025, SEVCU122_RS09375, 904339.3.1232_7.peg, 904339.3.2130_7.peg, 904339.3.93_7.peg, 904339.3.2006_16.peg, 904339.3.828_26.peg, 904339.3.829_29.peg, 904339.3.830_28.peg, SEVCU122_RS08215, SEVCU122_RS06450, SEVCU122_RS07110, 904339.3.1236_27.peg, 904339.3.1372_27.peg, SEVCU122_RS03335, SEVCU122_RS04170, SEVCU122_RS08685, SEVCU122_RS08785, SEVCU122_RS08790, SEVCU122_RS10445, WP_002448432.1, SEVCU122_RS04925, SEVCU122_RS01600, SEVCU122_RS01595, EGX58_RS05935, WP_002488355.1, SEVCU122_RS04920, gmpC, SEVCU122_RS03615, 904339.3.330_25.peg, 904339.3.331_24.peg, 904339.3.332_23.peg, 904339.3.705_25.peg, 904339.3.972_25.peg, 904339.3.973_24.peg, 904339.3.974_23.peg, 904339.3.2016.peg, WP_002455527.1, SEVCU122_RS04090, SEVCU122_RS11140, SEVCU122_RS10865, SEVCU122_RS04485, SEVCU122_RS08295, SEVCU122_RS09175, nhaC, SEVCU122_RS01405, SEVCU122_RS01120, 904339.3.2095_9.peg, SEVCU122_RS07020, SEVCU122_RS07015, SEVCU122_RS07025, SEVCU122_RS07030, SEVCU122_RS08175, 904339.3.245_1.peg, SEVCU122_RS01185, SEVCU122_RS04105, SEVCU122_RS04115, SEVCU122_RS04110, SEVCU122_RS04100, SEVCU122_RS07440, 904339.3.1441.peg, WP_002454625.1, SEVCU122_RS06355, SEVCU122_RS10650, 904339.3.565_23.peg, SEVCU122_RS01545, SEVCU122_RS09870, SEVCU122_RS03115, 904339.3.347.peg, SEVCU122_RS07745, SEVCU122_RS06460, SEVCU122_RS11155, SEVCU122_RS07740, 904339.3.1214.peg, 904339.3.634.peg